Pathway: Monobactam biosynthesis - Candidatus Paraimprobicoccus trichonymphae
KEGG pathway ptrh00261
Organism: Candidatus Paraimprobicoccus trichonymphae (Prokaryotes > Bacteria > Clostridia > Paraimprobicoccus)
Derived from the reference map by orthology, which does not show that the pathway is active here.
Class: Metabolism > Biosynthesis of other secondary metabolites

Reactions
  Pyruvate + L-Aspartate 4-semialdehyde => (2S,4S)-4-Hydroxy-2,3,4,5-tetrahydrodipicolinate. L-Aspartate 4-semialdehyde + Pyruvate <=> (2S,4S)-4-Hydroxy-2,3,4,5-tetrahydrodipicolinate + H2O (R10147, EC 4.3.3.7). Catalysed by 4-hydroxy-tetrahydrodipicolinate synthase: RsTaC01_0771.
  (2S,4S)-4-Hydroxy-2,3,4,5-tetrahydrodipicolinate => 2,3,4,5-Tetrahydrodipicolinate. 2,3,4,5-Tetrahydrodipicolinate + NAD+ + H2O <=> (2S,4S)-4-Hydroxy-2,3,4,5-tetrahydrodipicolinate + NADH + H+ (R04198, EC 1.17.1.8). Catalysed by 4-hydroxy-tetrahydrodipicolinate reductase: RsTaC01_0077.
  (2S,4S)-4-Hydroxy-2,3,4,5-tetrahydrodipicolinate => 2,3,4,5-Tetrahydrodipicolinate. 2,3,4,5-Tetrahydrodipicolinate + NADP+ + H2O <=> (2S,4S)-4-Hydroxy-2,3,4,5-tetrahydrodipicolinate + NADPH + H+ (R04199, EC 1.17.1.8). Catalysed by 4-hydroxy-tetrahydrodipicolinate reductase: RsTaC01_0077.

Other genes on the map
  RsTaC01_0649: aspartate-semialdehyde dehydrogenase [K00133; EC 1.2.1.11]
